(S)-3-hydroxy-3-methylglutaryl-CoA degradation in Halomonas daqiaonensis

Class: Metabolic intermediate metabolism. Proteins placed by automatic annotation (unreviewed entries).

Sub-pathway: acetoacetate from (S)-3-hydroxy-3-methylglutaryl-CoA
Step 1 of 1: hydroxymethylglutaryl-CoA lyase (EC 4.1.3.4). Genes: SAMN04488129_11017 (A0A1H7Q4M9)
  (3S)-3-hydroxy-3-methylglutaryl-CoA = acetoacetate + acetyl-CoA [RHEA:24404]
